Organism: Methylobacterium tarhaniae. Proteins placed by automatic annotation (unreviewed entries).

Member: acyl phosphate:glycerol-3-phosphate acyltransferase (EC 2.3.1.275). Genes: plsY (VQ03_01180, A0A0J6TFP0)
  an acyl phosphate + sn-glycerol 3-phosphate = a 1-acyl-sn-glycero-3-phosphate + phosphate [RHEA:34075]
Member: phosphate acyltransferase (EC 2.3.1.274). Genes: plsX (VQ03_17675, A0A0J6SX01)
  a fatty acyl-[ACP] + phosphate = an acyl phosphate + holo-[ACP] [RHEA:42292]

Pathway: phospholipid metabolism (lipid metabolism) in Methylobacterium tarhaniae.
